Organism: Vreelandella rituensis. Proteins placed by automatic annotation (unreviewed entries).

Sub-pathway: xanthine from guanine
Step 1 of 1: guanine deaminase (EC 3.5.4.3). Genes: guaD (DU506_14520, A0A368U0B6)
  guanine + H2O + H(+) = xanthine + NH4(+) [RHEA:14665]

Pathway: guanine degradation (purine metabolism) in Vreelandella rituensis.
